Sulfur relay system - Brevundimonas sp. AJA228-03
KEGG pathway brea04122
Organism: Brevundimonas sp. AJA228-03 (Prokaryotes > Bacteria > Alphaproteobacteria > Brevundimonas)
Derived from the reference map by orthology, which does not show that the pathway is active here.
Class: Genetic Information Processing > Folding, sorting and degradation

Ubiquitin and ubiquitin-like proteins (Ubls) are signalling messengers that control many cellular functions, such as cell proliferation, apoptosis, and DNA repair. It is suggested that Ub-protein modification evolved from prokaryotic sulfurtransfer systems. Molybdenum cofactor (Moco) and thiamin are sulfur-containing cofactors whose biosynthesis includes a key sulfur transfer step that uses unique sulfur carrier proteins, MoaD and ThiS. Ubiquitin, MoaD, and ThiS are all structurally related proteins whose C-termini are activated through adenylation by homologous E1-like enzymes. s2T biosynthesis may share similar chemistry with Moco and thiamin synthesis. In Saccharomyces cerevisiae, Urm1 and Uba4 function as part of a ubl protein conjugation system, though they have sequence homology to bacterial sulfur-transfer enzymes and the ability to function in sulfur transfer.

Interactions and regulation (reference wiring, genes placed by orthology):
* HZ989_10420 [iscS] activates sseA.
* HZ989_10420 [iscS] activates HZ989_08140 [tusA].
* HZ989_01940 [moaD] binds moeB.
* HZ989_01940 [moaD] activates HZ989_01935 [MOCS2B].
* HZ989_10420 [iscS] activates moeB.

Genes:
* HZ989_10420: cysteine desulfurase [K04487; EC 2.8.1.7]
* sseA (HZ989_09765): 3-mercaptopyruvate sulfurtransferase [K01011; EC 2.8.1.1, 2.8.1.2]
* HZ989_08140: sulfurtransferase TusA family protein [K04085; EC 2.8.1.-]
* mnmA (HZ989_12395): tRNA 2-thiouridine(34) synthase MnmA [K00566; EC 2.8.1.13]
* HZ989_01935: molybdenum cofactor biosynthesis protein MoaE [K03635; EC 2.8.1.12]
* moaA (HZ989_01945): GTP 3',8-cyclase MoaA [K03639; EC 4.1.99.22]
* HZ989_01940: MoaD/ThiS family protein [K03636]
* moeB (HZ989_01760): molybdopterin-synthase adenylyltransferase MoeB [K21029; EC 2.7.7.80]
* moaC (HZ989_01925): cyclic pyranopterin monophosphate synthase MoaC [K03637; EC 4.6.1.17]
* moaB (HZ989_01930): molybdenum cofactor biosynthesis protein B [K03638; EC 2.7.7.75]
* thiS (HZ989_10515): sulfur carrier protein ThiS [K03154]
